Glycerol degradation via glycerol kinase pathway in Halobaculum saliterrae

Class: Polyol metabolism. Proteins placed by automatic annotation (unreviewed entries).

Sub-pathway: sn-glycerol 3-phosphate from glycerol
Step 1 of 1: glycerol kinase (EC 2.7.1.30). Genes: glpK (GRX01_12235, A0A6B0ST83)
  glycerol + ATP = sn-glycerol 3-phosphate + ADP + H(+) [RHEA:21644]

Sub-pathway: glycerone phosphate from sn-glycerol 3-phosphate (anaerobic route)
Step 1 of 1: glycerol-3-phosphate dehydrogenase (EC 1.1.5.3). Genes: glpA (GRX01_12245, A0A6B0SX50)
  a quinone + sn-glycerol 3-phosphate = dihydroxyacetone phosphate + a quinol [RHEA:18977]
